Type V secretion system in Rhizorhabdus dicambivorans Ndbn-20

Genome GCF_002355275.1 (Alphaproteobacteria); 3 of 4 orthologous groups present.

- FhaC, Two-partner (type Vb) secretion system  protein, HlyB/FhaC/ShlB/HecB family (COG2831): CMV14_RS00630 (WP_066970026.1, 594 aa), CMV14_RS03540 (WP_066959691.1, 564 aa), CMV14_RS22015 (WP_066965670.1, 545 aa)
- TamB, Autotransporter translocation and assembly protein TamB (COG2911): CMV14_RS10790 (WP_066958910.1, 1392 aa)
- EstA, Secreted esterase EstA, contains T5SS autotransporter beta-barrel domain (COG5571): CMV14_RS00350 (WP_066964683.1, 834 aa)
Not found in this genome: Hia (COG5295)
